Tricarboxylic acid cycle in Pelobium manganitolerans

Class: Carbohydrate metabolism. Proteins placed by automatic annotation (unreviewed entries).

Sub-pathway: (S)-malate from fumarate
Step 1 of 1: fumarate hydratase (EC 4.2.1.2). Genes: fumC (BCY91_02550, A0A419S805)
  (S)-malate = fumarate + H2O [RHEA:12460]

Sub-pathway: isocitrate from oxaloacetate
Step 1 of 2: citrate synthase (unknown stereospecificity) (EC 2.3.3.16); citrate (Si)-synthase (EC 2.3.3.1). Genes: BCY91_07945 (A0A419S418)
  oxaloacetate + acetyl-CoA + H2O = citrate + CoA + H(+) [RHEA:16845]
Step 2 of 2: aconitate hydratase (EC 4.2.1.3). Genes: BCY91_08335 (A0A419S4C1)
  citrate = D-threo-isocitrate [RHEA:10336]

Sub-pathway: succinate from succinyl-CoA (ligase route)
Step 1 of 1: succinate--CoA ligase (ADP-forming) (EC 6.2.1.5); succinate--CoA ligase (GDP-forming) (EC 6.2.1.4). Genes: sucC (BCY91_04370, A0A419S5J8), sucD (BCY91_14330, A0A419S9Y6)
  succinate + ATP + CoA = succinyl-CoA + ADP + phosphate [RHEA:17661]
  GTP + succinate + CoA = succinyl-CoA + GDP + phosphate [RHEA:22120]
